Molybdopterin biosynthesis in Fervidibacillus albus MEBiC13591

Genome GCF_026547225.1 (Bacilli); 11 of 12 orthologous groups present.

- ModA, ABC-type molybdate transport system, periplasmic component (COG0725): OE104_RS12335 (WP_275417124.1, 263 aa)
- ModB, ABC-type molybdate transport system, permease component (COG4149): OE104_RS12340 (WP_275417125.1, 219 aa)
- MoaA, GTP 3',8-cyclase MoaA (COG2896; EC 4.1.99.22): OE104_RS12290 (WP_275417117.1, 336 aa)
  GTP + AH2 + S-adenosyl-L-methionine = (8S)-3',8-cyclo-7,8-dihydroguanosine 5'-triphosphate + 5'-deoxyadenosine + L-methionine + A + H(+)
- MoaC, Molybdenum cofactor biosynthesis enzyme MoaC (COG0315; EC 4.6.1.17): OE104_RS12345 (WP_275417126.1, 163 aa)
  (8S)-3',8-cyclo-7,8-dihydroguanosine 5'-triphosphate = cyclic pyranopterin phosphate + diphosphate
- MoaE, Molybdopterin synthase catalytic subunit MoaE (COG0314; EC 2.8.1.12): OE104_RS12305 (WP_275419174.1, 154 aa)
  2 [molybdopterin-synthase sulfur-carrier protein]-C-terminal-Gly-aminoethanethioate + cyclic pyranopterin phosphate + H2O = molybdopterin + 2 [molybdopterin-synthase sulfur-carrier protein]-C-terminal Gly-Gly + 2 H(+)
- MoaD, Molybdopterin synthase sulfur carrier subunit MoaD (COG1977; EC 2.8.1.12): OE104_RS12310 (WP_275417119.1, 77 aa)
  2 [molybdopterin-synthase sulfur-carrier protein]-C-terminal-Gly-aminoethanethioate + cyclic pyranopterin phosphate + H2O = molybdopterin + 2 [molybdopterin-synthase sulfur-carrier protein]-C-terminal Gly-Gly + 2 H(+)
- MobA, Molybdopterin-guanine dinucleotide biosynthesis protein A (COG0746; EC 2.7.7.77): OE104_RS12325 (WP_275417122.1, 197 aa)
  Mo-molybdopterin + GTP + H(+) = Mo-molybdopterin guanine dinucleotide + diphosphate
- MobB, Molybdopterin-guanine dinucleotide biosynthesis adapter protein (COG1763): OE104_RS12315 (WP_275417120.1, 161 aa)
- ThiF, Molybdopterin biosynthesis adenylyltransferase (COG0476; EC 2.7.7.80): OE104_RS12295 (WP_275419173.1, 336 aa)
  [molybdopterin-synthase sulfur-carrier protein]-C-terminal Gly-Gly + ATP + H(+) = [molybdopterin-synthase sulfur-carrier protein]-C-terminal Gly-Gly-AMP + diphosphate
- MoeA, Molybdopterin Mo-transferase (COG0303; EC 2.10.1.1): OE104_RS12300 (WP_275417118.1, 422 aa)
  adenylyl-molybdopterin + molybdate = Mo-molybdopterin + AMP + H(+)
- MoaB, Molybdopterin adenylyltransferase MoaB/MogA (COG0521; EC 2.7.7.75): OE104_RS12330 (WP_275417123.1, 176 aa)
  molybdopterin + ATP + H(+) = adenylyl-molybdopterin + diphosphate
Not found in this genome: ModC (COG4148)
